# Vesicle trafficking > post-Golgi trafficking > target membrane fusion > membrane fusion complexes > Qc-type SNARE components

Organism: Allium sativum
Source: MapMan bin assignment (PLAZA 5.0)

Vesicle trafficking > post-Golgi trafficking > target membrane fusion > membrane fusion complexes > Qc-type SNARE components > SYP5-group component (4):
- Asa7G01040
- Asa8G01780
- Asa3G00186
- Asa0G05319

Vesicle trafficking > post-Golgi trafficking > target membrane fusion > membrane fusion complexes > Qc-type SNARE components > SYP6-group component (4):
Asa7G07630, Asa6G04286, Asa6G05613, Asa2G06219

Vesicle trafficking > post-Golgi trafficking > target membrane fusion > membrane fusion complexes > Qc-type SNARE components > SYP7-group component (3):
- Asa3G02948
- Asa3G04048
- Asa8G05879

Vesicle trafficking > post-Golgi trafficking > target membrane fusion > membrane fusion complexes > Qc-type SNARE components > Bs14-group component (2):
Asa4G05547, Asa6G02771

Vesicle trafficking > post-Golgi trafficking > target membrane fusion > membrane fusion complexes > Qc-type SNARE components > SFT12-group component (2):
Asa7G00264 Asa7G05376

Identifier: 22.3.5.1.4
Parent bin: Vesicle trafficking > post-Golgi trafficking > target membrane fusion > membrane fusion complexes
Child terms with annotated genes: Vesicle trafficking > post-Golgi trafficking > target membrane fusion > membrane fusion complexes > Qc-type SNARE components > SYP5-group component (4); Vesicle trafficking > post-Golgi trafficking > target membrane fusion > membrane fusion complexes > Qc-type SNARE components > SYP6-group component (4); Vesicle trafficking > post-Golgi trafficking > target membrane fusion > membrane fusion complexes > Qc-type SNARE components > SYP7-group component (3); Vesicle trafficking > post-Golgi trafficking > target membrane fusion > membrane fusion complexes > Qc-type SNARE components > Bs14-group component (2); Vesicle trafficking > post-Golgi trafficking > target membrane fusion > membrane fusion complexes > Qc-type SNARE components > SFT12-group component (2)
